L-homocysteine biosynthesis in Dietzia timorensis

Class: Amino-acid biosynthesis. Proteins placed by automatic annotation (unreviewed entries).

Sub-pathway: L-homocysteine from S-adenosyl-L-homocysteine
Step 1 of 1: adenosylhomocysteinase (EC 3.13.2.1). Genes: ahcY (BJL86_1026, A0A173LJ65)
  S-adenosyl-L-homocysteine + H2O = L-homocysteine + adenosine [RHEA:21708]
